Organism: Epilithonimonas vandammei. Proteins placed by automatic annotation (unreviewed entries).

Sub-pathway: UDP-alpha-D-glucuronate from UDP-alpha-D-glucose
Step 1 of 1: UDP-glucose 6-dehydrogenase (EC 1.1.1.22). Genes: EIB74_03165 (A0A3G8ZQ34)
  UDP-alpha-D-glucose + 2 NAD(+) + H2O = UDP-alpha-D-glucuronate + 2 NADH + 3 H(+) [RHEA:23596]

Pathway: UDP-alpha-D-glucuronate biosynthesis (nucleotide-sugar biosynthesis) in Epilithonimonas vandammei.
